L-methionine biosynthesis via salvage pathway in Pseudosporangium ferrugineum

Class: Amino-acid biosynthesis. Proteins placed by automatic annotation (unreviewed entries).

Sub-pathway: S-methyl-5-thio-alpha-D-ribose 1-phosphate from S-methyl-5'-thioadenosine (phosphorylase route)
Step 1 of 1: S-methyl-5'-thioadenosine phosphorylase (EC 2.4.2.28). Genes: mtnP (CLV70_10986, A0A2T0S3F9)
  S-methyl-5'-thioadenosine + phosphate = 5-(methylsulfanyl)-alpha-D-ribose 1-phosphate + adenine [RHEA:11852]
